Organism: Microbacterium hatanonis. Proteins placed by automatic annotation (unreviewed entries).

Other members. Genes: FVP77_09625 (A0A5C8I3K7)

Pathway: dTDP-L-rhamnose biosynthesis (carbohydrate biosynthesis) in Microbacterium hatanonis.
